Organism: Trochodendron aralioides
Source: MapMan bin assignment (PLAZA 5.0)

Genes assigned to this bin (2):
- TAR371G0875
- TAR629G1759

MapMan bin: Vesicle trafficking > ER export trafficking > Coat protein II (COPII) coatomer machinery > coat protein recruiting > guanyl-nucleotide exchange factor (Sec12)
Identifier: 22.1.1.2.2
Parent bin: Vesicle trafficking > ER export trafficking > Coat protein II (COPII) coatomer machinery > coat protein recruiting
